D-glycero-D-manno-heptose 7-phosphate biosynthesis in Vreelandella rituensis

Class: Carbohydrate biosynthesis. Proteins placed by automatic annotation (unreviewed entries).

Sub-pathway: D-glycero-alpha-D-manno-heptose 7-phosphate and D-glycero-beta-D-manno-heptose 7-phosphate from sedoheptulose 7-phosphate
Step 1 of 1: D-sedoheptulose-7-phosphate isomerase (EC 5.3.1.28). Genes: gmhA (DU506_14735, A0A368TW83)
  2 D-sedoheptulose 7-phosphate = D-glycero-alpha-D-manno-heptose 7-phosphate + D-glycero-beta-D-manno-heptose 7-phosphate [RHEA:27489]
